Heparan sulfate biosynthesis in Haplochromis burtoni

Class: Glycan metabolism. Proteins placed by automatic annotation (unreviewed entries).

Member: [heparan sulfate]-glucosamine N-sulfotransferase (EC 2.8.2.8). Genes: ENSHBUG00000002982.1 (A0A3Q2WCE3)
  alpha-D-glucosaminyl-[heparan sulfate](n) + 3'-phosphoadenylyl sulfate = N-sulfo-alpha-D-glucosaminyl-[heparan sulfate](n) + adenosine 3',5'-bisphosphate + 2 H(+) [RHEA:21980]
Member: protein xylosyltransferase (EC 2.4.2.26). Genes: ENSHBUG00000020384.1 (A0A3Q2W1L9), ENSHBUG00000020839.1 (A0A3Q2W2P8), ENSHBUG00000018978.1 (A0A3Q2X1Y4)
  L-seryl-[protein] + UDP-alpha-D-xylose = 3-O-(beta-D-xylosyl)-L-seryl-[protein] + UDP + H(+) [RHEA:50192]
Other members. Genes: ENSHBUG00000003882.1 (A0A3Q2UXN5), ENSHBUG00000017894.1 (A0A3Q2X0E4)
